Fatty acid biosynthesis in Sinomicrobium pectinilyticum

Class: Lipid metabolism. Proteins placed by automatic annotation (unreviewed entries).

Member: beta-ketoacyl-[acyl-carrier-protein] synthase III (EC 2.3.1.180). Genes: fabH (ED312_05025, A0A3N0ETF5), fabH (ED312_01760, A0A3N0F1K1)
  malonyl-[ACP] + acetyl-CoA + H(+) = 3-oxobutanoyl-[ACP] + CO2 + CoA [RHEA:12080]
Member: 3-oxoacyl-[acyl-carrier-protein] reductase (EC 1.1.1.100). Genes: fabG (ED312_17380, A0A3N0E378)
  a (3R)-hydroxyacyl-[ACP] + NADP(+) = a 3-oxoacyl-[ACP] + NADPH + H(+) [RHEA:17397]
Member: beta-ketoacyl-[acyl-carrier-protein] synthase I (EC 2.3.1.41); beta-ketoacyl-[acyl-carrier-protein] synthase II (EC 2.3.1.179). Genes: fabF (ED312_10425, A0A3N0EH59), fabF (ED312_02940, A0A3N0EZ61)
  a fatty acyl-[ACP] + malonyl-[ACP] + H(+) = a 3-oxoacyl-[ACP] + holo-[ACP] + CO2 [RHEA:22836]
  (9Z)-hexadecenoyl-[ACP] + malonyl-[ACP] + H(+) = 3-oxo-(11Z)-octadecenoyl-[ACP] + holo-[ACP] + CO2 [RHEA:55040]
Other members. Genes: acpP (ED312_02935, A0A3N0EYS4), accB (ED312_01765, A0A3N0F1T7)
